Isopentenyl diphosphate biosynthesis via DXP pathway in Senegalimassilia faecalis

Class: Isoprenoid biosynthesis. Proteins placed by automatic annotation (unreviewed entries).

Sub-pathway: isopentenyl diphosphate from 1-deoxy-D-xylulose 5-phosphate
Step 1 of 6: 1-deoxy-D-xylulose-5-phosphate reductoisomerase (EC 1.1.1.267). Genes: dxr (ET524_05355, A0A4Q2JYE3)
  2-C-methyl-D-erythritol 4-phosphate + NADP(+) = 1-deoxy-D-xylulose 5-phosphate + NADPH + H(+) [RHEA:13717]
Step 2 of 6: 2-C-methyl-D-erythritol 4-phosphate cytidylyltransferase (EC 2.7.7.60). Genes: ispD (ET524_06275, A0A4Q2K3F2)
  2-C-methyl-D-erythritol 4-phosphate + CTP + H(+) = 4-CDP-2-C-methyl-D-erythritol + diphosphate [RHEA:13429]
Step 3 of 6: 4-(cytidine 5'-diphospho)-2-C-methyl-D-erythritol kinase (EC 2.7.1.148). Genes: ispE (ET524_04385, A0A4Q2K2I6)
  4-CDP-2-C-methyl-D-erythritol + ATP = 4-CDP-2-C-methyl-D-erythritol 2-phosphate + ADP + H(+) [RHEA:18437]
Step 4 of 6: 2-C-methyl-D-erythritol 2,4-cyclodiphosphate synthase (EC 4.6.1.12). Genes: ispF (ET524_06280, A0A4Q2JYH3)
  4-CDP-2-C-methyl-D-erythritol 2-phosphate = 2-C-methyl-D-erythritol 2,4-cyclic diphosphate + CMP [RHEA:23864]
Step 5 of 6: (E)-4-hydroxy-3-methylbut-2-enyl-diphosphate synthase (flavodoxin) (EC 1.17.7.3). Genes: ispG (ET524_05365, A0A4Q2K0T3)
  (2E)-4-hydroxy-3-methylbut-2-enyl diphosphate + oxidized [flavodoxin] + H2O + 2 H(+) = 2-C-methyl-D-erythritol 2,4-cyclic diphosphate + reduced [flavodoxin] [RHEA:43604]
Step 6 of 6: 4-hydroxy-3-methylbut-2-enyl diphosphate reductase (EC 1.17.7.4). Genes: ispH (ET524_08345, A0A4Q2JZF6)
  isopentenyl diphosphate + 2 oxidized [2Fe-2S]-[ferredoxin] + H2O = (2E)-4-hydroxy-3-methylbut-2-enyl diphosphate + 2 reduced [2Fe-2S]-[ferredoxin] + 2 H(+) [RHEA:24488]
  dimethylallyl diphosphate + 2 oxidized [2Fe-2S]-[ferredoxin] + H2O = (2E)-4-hydroxy-3-methylbut-2-enyl diphosphate + 2 reduced [2Fe-2S]-[ferredoxin] + 2 H(+) [RHEA:24825]
